Spermidine biosynthesis in Parvularcula mediterranea

Class: Amine and polyamine biosynthesis. Proteins placed by automatic annotation (unreviewed entries).

Sub-pathway: spermidine from putrescine
Step 1 of 1: spermidine synthase (EC 2.5.1.16). Genes: speE (HK107_10440, A0A7Y3RN79)
  S-adenosyl 3-(methylsulfanyl)propylamine + putrescine = S-methyl-5'-thioadenosine + spermidine + H(+) [RHEA:12721]
